A KEGG organism pathway
Organism: Schistosoma haematobium (urinary blood fluke) (Eukaryotes > Animals > other Protostomes > Flatworms)
Projected from a reference pathway through KEGG orthologs, so not all of it need apply to this organism.

Reactions
  Aldophosphamide => 4-Glutathionyl cyclophosphamide. Aldophosphamide + Glutathione <=> 4-Glutathionyl cyclophosphamide + H2O (R08280, EC 2.5.1.18). Catalysed by glutathione S-transferase: MGST1 (MS3_00003987), GSTM4_1 (MS3_00008975), MGST3_1 (MS3_00010893); prostaglandin-H2 D-isomerase / glutathione transferase: MS3_00004396.
  Aldophosphamide => Alcophosphamide. Aldophosphamide + NADH + H+ <=> Alcophosphamide + NAD+ (R08281, EC 1.1.1.1). Catalysed by S-(hydroxymethyl)glutathione dehydrogenase / alcohol dehydrogenase: ADH5_1 (MS3_00003151).
  2-Phenyl-1,3-propanediol monocarbamate => 3-Carbamoyl-2-phenylpropionaldehyde. 2-Phenyl-1,3-propanediol monocarbamate + NAD+ <=> 3-Carbamoyl-2-phenylpropionaldehyde + NADH + H+ (R08306, EC 1.1.1.1). Catalysed by S-(hydroxymethyl)glutathione dehydrogenase / alcohol dehydrogenase: ADH5_1.
  4-Hydroxy-5-phenyltetrahydro-1,3-oxazin-2-one => 5-Phenyl-1,3-oxazinane-2,4-dione. 4-Hydroxy-5-phenyltetrahydro-1,3-oxazin-2-one + NAD+ <=> 5-Phenyl-1,3-oxazinane-2,4-dione + NADH + H+ (R08310, EC 1.1.1.1). Catalysed by S-(hydroxymethyl)glutathione dehydrogenase / alcohol dehydrogenase: ADH5_1.

The pathway described above: Drug metabolism - cytochrome P450 - Schistosoma haematobium (urinary blood fluke)
KEGG pathway shx00982
Class: Metabolism > Xenobiotics biodegradation and metabolism
